A KEGG organism pathway
Organism: Rhinopithecus roxellana (golden snub-nosed monkey) (Eukaryotes > Animals > Mammals > Primates)
The steps and any description are KEGG's general ones. This genome's genes are matched to them by orthology.

Interactions and regulation (reference wiring, genes placed by orthology)
Key: -> activation, -| inhibition, => induced expression, =| repressed expression, --- binding, -+- dissociation, ..> indirect effect, -/- lost interaction, ... state change.
TLR4 -> TICAM1 (indirect effect)
TICAM1 => IFNB1; CCL5 (indirect effect)
IFNG -> IFNGR1/IFNGR2
IFNGR1/IFNGR2 -> NOS2 (indirect effect)
TNF -> TNFRSF1A
TNFRSF1A -> NOS2 (indirect effect)
the complex of TLR6 + TLR2 -> MYD88
MYD88 -> IRAK1/IRAK4
MYD88 -> NOS2 (indirect effect)
IRAK1/IRAK4 -> TRAF6
TRAF6 -> MAP2K4; IKBKG/CHUK/IKBKB (indirect effect)
TRAF6 -> MAPK1/MAPK3; MAPK12 group (MAPK12, MAPK11, MAPK14, MAPK13) (phosphorylation, indirect effect)
MAP2K4 -> MAPK10/MAPK9/MAPK8 (phosphorylation)
MAPK10/MAPK9/MAPK8 -> FOS/JUN (phosphorylation)
FOS/JUN => IFNB1; CCL5; TNF; IL12A/IL12B; IL6; CXCL8; 104664497 [CCL3] group (104664497 [CCL3], 115894708 [CCL3], 115894723 [CCL3], 115894852 [CCL3])
MAPK12 group -> FOS/JUN
MAPK12 group -> PPP2R1A group (PPP2R1A, PPP2R1B, PPP2R2D, PPP2R2C, PPP2R2A, PPP2R2B, PPP2CA, PPP2CB) (indirect effect)
PPP2R1A group -| IRAK1/IRAK4 (dephosphorylation)
MAPK1/MAPK3 -> FOS/JUN
IKBKG/CHUK/IKBKB phosphorylates NFKBIA
NFKBIA -+- NFKB1/RELA
NFKB1/RELA -> PPP2R1A group
NFKB1/RELA => IL1B
CALR/104667845 [CALR] -| C1QA/C1QB/C1QC
IL10 -| NOS2 (indirect effect)
TGFB1/TGFB2/TGFB3 -| NOS2 (indirect effect)
104675473 [ACE]/104675505 [ACE] -| KNG1
KNG1 -> BDKRB2
BDKRB2 -> GNAQ group (GNAQ, GNA11, GNA14, GNA15)
GNAQ group -> PLCB4 group (PLCB4, PLCB2, PLCB1, PLCB3) (indirect effect)
GNAI3 group (GNAI3, GNAI2, GNAI1, GNAO1) -> PLCB4 group (indirect effect)
GNAS/GNAL/104663799 [GNAS] -> ADCY1 (indirect effect)
PIK3R3 group (PIK3R3, PIK3R1, PIK3R2, PIK3CD, PIK3CB, PIK3CA) -> AKT3 group (AKT3, AKT1, AKT2, 115893905 [AKT]) via Phosphatidylinositol-3,4,5-trisphosphate
FASLG -> FAS
FAS -> FADD
FADD -> CASP8
FADD --- CFLAR
CFLAR -| CASP8
TNFRSF1A -> FADD (indirect effect)
the complex of TGFBR1 + TGFBR2 -> SMAD2 (phosphorylation)
SMAD2 => SERPINE1
FAS -> CASP8 (indirect effect)
CASP8 -> NFKBIA (indirect effect)
NFKB1/RELA => IL2
the complex of 104681408 [TRBV]/104681410 [TRBV] + CD3D group (CD3D, CD3E, CD3G, CD247) -> CASP8 (indirect effect)

Genes
PIK3CD (104663050): phosphatidylinositol 4,5-bisphosphate 3-kinase catalytic subunit delta isoform isoform X1 [K00922; EC 2.7.1.153]
PIK3CB (104665061): phosphatidylinositol 4,5-bisphosphate 3-kinase catalytic subunit beta isoform isoform X1 [K00922; EC 2.7.1.153]
PIK3CA (104670605): phosphatidylinositol 4,5-bisphosphate 3-kinase catalytic subunit alpha isoform [K00922; EC 2.7.1.153]
104675473: angiotensin-converting enzyme isoform X1 [K01283; EC 3.4.15.1]
104675505: LOW QUALITY PROTEIN: angiotensin-converting enzyme-like protein Ace3 [K01283; EC 3.4.15.1]
FADD (104677132): FAS-associated death domain protein [K02373]
NFKB1 (104662315): nuclear factor NF-kappa-B p105 subunit isoform X1 [K02580]
PIK3R3 (104662124): phosphatidylinositol 3-kinase regulatory subunit gamma [K02649]
PIK3R1 (104675620): phosphatidylinositol 3-kinase regulatory subunit alpha isoform X1 [K02649]
PIK3R2 (104680672): phosphatidylinositol 3-kinase regulatory subunit beta [K02649]
TNF (104661913): tumor necrosis factor isoform X1 [K03156]
TNFRSF1A (104680127): tumor necrosis factor receptor superfamily member 1A [K03158]
TRAF6 (104658364): LOW QUALITY PROTEIN: TNF receptor-associated factor 6 [K03175; EC 2.3.2.27]
PPP2R1A (104672685): serine/threonine-protein phosphatase 2A 65 kDa regulatory subunit A alpha isoform [K03456]
PPP2R1B (104677337): serine/threonine-protein phosphatase 2A 65 kDa regulatory subunit A beta isoform isoform X1 [K03456]
KNG1 (104682884): kininogen-1 [K03898]
BDKRB2 (104654481): B2 bradykinin receptor isoform X1 [K03916]
SERPINE1 (104681183): plasminogen activator inhibitor 1 [K03982]
C1QA (104663224): complement C1q subcomponent subunit A [K03986]
C1QB (104663227): complement C1q subcomponent subunit B isoform X1 [K03987]
C1QC (104663226): complement C1q subcomponent subunit C isoform X1 [K03988]
C3 (104665361): complement C3 [K03990]
PPP2R2D (104659744): serine/threonine-protein phosphatase 2A 55 kDa regulatory subunit B delta isoform isoform X5 [K04354]
PPP2R2C (104667559): protein phosphatase 2, regulatory subunit B, gamma [K04354]
PPP2R2A (104673955): serine/threonine-protein phosphatase 2A 55 kDa regulatory subunit B alpha isoform isoform X1 [K04354]
PPP2R2B (104678160): serine/threonine-protein phosphatase 2A 55 kDa regulatory subunit B beta isoform isoform X1 [K04354]
MAPK1 (104676897): mitogen-activated protein kinase 1 [K04371; EC 2.7.11.24]
MAPK3 (104681150): LOW QUALITY PROTEIN: mitogen-activated protein kinase 3 [K04371; EC 2.7.11.24]
FOS (104677590): LOW QUALITY PROTEIN: proto-oncogene c-Fos [K04379]
PPP2CA (104659809): serine/threonine-protein phosphatase 2A catalytic subunit alpha isoform [K04382; EC 3.1.3.16]
PPP2CB (104668221): serine/threonine-protein phosphatase 2A catalytic subunit beta isoform [K04382; EC 3.1.3.16]
TGFBR2 (104655082): TGF-beta receptor type-2 isoform X1 [K04388; EC 2.7.11.30]
FASLG (104669600): tumor necrosis factor ligand superfamily member 6 [K04389]
FAS (104675147): tumor necrosis factor receptor superfamily member 6 isoform X1 [K04390]
CASP8 (104671864): caspase-8 isoform X1 [K04398; EC 3.4.22.61]
MAP2K4 (104672345): dual specificity mitogen-activated protein kinase kinase 4 isoform X2 [K04430; EC 2.7.12.2]
MAPK10 (104668007): mitogen-activated protein kinase 10 isoform X1 [K04440; EC 2.7.11.24]
MAPK9 (104676194): mitogen-activated protein kinase 9 isoform X1 [K04440; EC 2.7.11.24]
MAPK8 (104678447): mitogen-activated protein kinase 8 isoform X1 [K04440; EC 2.7.11.24]
MAPK12 (104660767): mitogen-activated protein kinase 12 isoform X1 [K04441; EC 2.7.11.24]
MAPK11 (104660769): mitogen-activated protein kinase 11 [K04441; EC 2.7.11.24]
MAPK14 (104682867): mitogen-activated protein kinase 14 isoform X1 [K04441; EC 2.7.11.24]
MAPK13 (104682868): mitogen-activated protein kinase 13 isoform X1 [K04441; EC 2.7.11.24]
JUN (104664278): transcription factor AP-1 [K04448]
AKT3 (104654186): RAC-gamma serine/threonine-protein kinase isoform X1 [K04456; EC 2.7.11.1]
AKT1 (104673041): RAC-alpha serine/threonine-protein kinase [K04456; EC 2.7.11.1]
AKT2 (104676121): RAC-beta serine/threonine-protein kinase isoform X1 [K04456; EC 2.7.11.1]
115893905: RAC-gamma serine/threonine-protein kinase isoform X1 [K04456; EC 2.7.11.1]
CHUK (104656469): inhibitor of nuclear factor kappa-B kinase subunit alpha isoform X1 [K04467; EC 2.7.11.10]
SMAD2 (104657832): mothers against decapentaplegic homolog 2 [K04500]
IL1B (104672547): interleukin-1 beta [K04519]
GNAO1 (104664017): guanine nucleotide-binding protein G(o) subunit alpha isoform X1 [K04534]
GNAI3 (104655987): guanine nucleotide-binding protein G(i) subunit alpha [K04630]
GNAI2 (104667102): guanine nucleotide-binding protein G(i) subunit alpha-2 isoform X1 [K04630]
GNAI1 (104673307): guanine nucleotide-binding protein G(i) subunit alpha-1 [K04630]
GNAS (104663797): guanine nucleotide-binding protein G(s) subunit alpha isoforms XLas isoform X1 [K04632]
104663799: neuroendocrine secretory protein 55 [K04632]
GNAL (104670245): guanine nucleotide-binding protein G(olf) subunit alpha [K04633]
GNAQ (104663314): guanine nucleotide-binding protein G(q) subunit alpha [K04634]
GNA11 (104665456): guanine nucleotide-binding protein subunit alpha-11 [K04635]
GNA14 (104663317): guanine nucleotide-binding protein subunit alpha-14 [K04636]
GNA15 (104665455): guanine nucleotide-binding protein subunit alpha-15 [K04637]
TGFBR1 (104657765): TGF-beta receptor type-1 isoform X1 [K04674; EC 2.7.11.30]
IFNG (104664085): interferon gamma [K04687]
CFLAR (104671861): CASP8 and FADD-like apoptosis regulator isoform X1 [K04724]
MYD88 (104657448): myeloid differentiation primary response protein MyD88 isoform X1 [K04729]
IRAK1 (104662981): interleukin-1 receptor-associated kinase 1 isoform X1 [K04730; EC 2.7.11.1]
IRAK4 (104677388): interleukin-1 receptor-associated kinase 4 isoform X1 [K04733; EC 2.7.11.1]
NFKBIA (104679802): NF-kappa-B inhibitor alpha [K04734]
RELA (104664815): transcription factor p65 [K04735]
IFNGR1 (104675021): interferon gamma receptor 1 [K05132]
IFNGR2 (104658778): interferon gamma receptor 2 isoform X1 [K05133]
IL6 (104675233): interleukin-6 isoform X1 [K05405]
IL12A (104665012): interleukin-12 subunit alpha isoform X1 [K05406]
104664497: C-C motif chemokine 3 [K05408]
115894708: C-C motif chemokine 3 [K05408]
115894723: C-C motif chemokine 3 [K05408]
115894852: C-C motif chemokine 3 [K05408]
IFNB1 (104670295): interferon beta [K05415]
IL12B (104669104): interleukin-12 subunit beta [K05425]
IL2 (104661748): interleukin-2 [K05429]
IL10 (104661740): interleukin-10 [K05443]
TICAM1 (104665406): TIR domain-containing adapter molecule 1 [K05842]
PLCB4 (104655777): 1-phosphatidylinositol 4,5-bisphosphate phosphodiesterase beta-4 isoform X1 [K05858; EC 3.1.4.11]
PLCB2 (104659669): 1-phosphatidylinositol 4,5-bisphosphate phosphodiesterase beta-2 isoform X1 [K05858; EC 3.1.4.11]
PLCB1 (104668296): 1-phosphatidylinositol 4,5-bisphosphate phosphodiesterase beta-1 isoform X1 [K05858; EC 3.1.4.11]
PLCB3 (104673127): 1-phosphatidylinositol 4,5-bisphosphate phosphodiesterase beta-3 [K05858; EC 3.1.4.11]
CD3D (104665574): T-cell surface glycoprotein CD3 delta chain [K06450]
CD3E (104665572): T-cell surface glycoprotein CD3 epsilon chain [K06451]
CD3G (104665573): T-cell surface glycoprotein CD3 gamma chain [K06452]
CD247 (104668979): T-cell surface glycoprotein CD3 zeta chain isoform X3 [K06453]
IKBKB (104666046): inhibitor of nuclear factor kappa-B kinase subunit beta isoform X2 [K07209; EC 2.7.11.10]
IKBKG (104667046): NF-kappa-B essential modulator isoform X1 [K07210]
ADCY1 (104671165): adenylate cyclase type 1 isoform X1 [K08041; EC 4.6.1.1]
CALR (104661079): calreticulin isoform X1 [K08057]
104667845: LOW QUALITY PROTEIN: calreticulin-like [K08057]
CXCL8 (104658873): LOW QUALITY PROTEIN: interleukin-8 [K10030]
TLR2 (104677747): toll-like receptor 2 [K10159]
TLR4 (104658520): toll-like receptor 4 isoform X2 [K10160]
TLR6 (104664341): toll-like receptor 6 [K10169]
104681408: T-cell receptor beta chain V region [K10785]
104681410: T-cell receptor beta chain V region [K10785]
CCL5 (104679596): C-C motif chemokine 5 [K12499]
NOS2 (104669357): nitric oxide synthase, inducible [K13241; EC 1.14.13.39]
TGFB1 (104676086): transforming growth factor beta-1 proprotein isoform X2 [K13375]
TGFB2 (104662252): transforming growth factor beta-2 proprotein isoform X1 [K13376]
TGFB3 (104677599): transforming growth factor beta-3 proprotein isoform X1 [K13377]

This pathway is Chagas disease - Rhinopithecus roxellana (golden snub-nosed monkey).
KEGG pathway rro05142
Class: Human Diseases > Infectious disease: parasitic
